Serine biosynthesis in Steroidobacter denitrificans DSM 18526

Genome GCF_001579945.1 (Gammaproteobacteria); 4 of 4 orthologous groups present.

- SerA, Phosphoglycerate dehydrogenase (COG0111; EC 1.1.1.95): ACG33_RS07090 (WP_083536532.1, 419 aa)
  (2R)-3-phosphoglycerate + NAD(+) = 3-phosphooxypyruvate + NADH + H(+)
- SerC, Phosphoserine aminotransferase (COG1932; EC 2.6.1.52): ACG33_RS07085 (WP_237392702.1, 359 aa)
  (1) O-phospho-L-serine + 2-oxoglutarate = 3-phosphooxypyruvate + L-glutamate. (2) 4-(phosphooxy)-L-threonine + 2-oxoglutarate = (R)-3-hydroxy-2-oxo-4-phosphooxybutanoate + L-glutamate
- SerB, Phosphoserine phosphatase (COG0560; EC 3.1.3.3): ACG33_RS07495 (WP_066920033.1, 486 aa)
  (1) O-phospho-L-serine + H2O = L-serine + phosphate. (2) O-phospho-D-serine + H2O = D-serine + phosphate
- GlyA, Glycine/serine hydroxymethyltransferase (COG0112; EC 2.1.2.1): ACG33_RS10510 (WP_066921018.1, 417 aa)
  (6R)-5,10-methylene-5,6,7,8-tetrahydrofolate + glycine + H2O = (6S)-5,6,7,8-tetrahydrofolate + L-serine
